Organism: Bradyrhizobium japonicum USDA 6, genome GCF_000284375.1 (Alphaproteobacteria); 8 of 12 orthologous groups of one pathway present.

- AtpA, FoF1-type ATP synthase, alpha subunit (COG0056; EC 7.1.2.2): BJ6T_RS01945 (WP_014490605.1, 509 aa)
  ATP + H2O + 4 H(+)(in) = ADP + phosphate + 5 H(+)(out)
- AtpD, FoF1-type ATP synthase, beta subunit (COG0055; EC 7.1.2.2): BJ6T_RS01935 (WP_014490603.1, 480 aa)
  ATP + H2O + 4 H(+)(in) = ADP + phosphate + 5 H(+)(out)
- AtpG, FoF1-type ATP synthase, gamma subunit (COG0224; EC 7.1.2.2): BJ6T_RS01940 (WP_014490604.1, 291 aa)
  ATP + H2O + 4 H(+)(in) = ADP + phosphate + 5 H(+)(out)
- AtpH, FoF1-type ATP synthase, delta subunit (COG0712; EC 7.1.2.2): BJ6T_RS01950 (WP_014490606.1, 186 aa)
  ATP + H2O + 4 H(+)(in) = ADP + phosphate + 5 H(+)(out)
- AtpC, FoF1-type ATP synthase, epsilon subunit (COG0355; EC 7.1.2.2): BJ6T_RS01930 (WP_014490602.1, 135 aa)
  ATP + H2O + 4 H(+)(in) = ADP + phosphate + 5 H(+)(out)
- AtpB, FoF1-type ATP synthase, membrane subunit a (COG0356; EC 7.1.2.2): BJ6T_RS41420 (WP_014498496.1, 249 aa)
  ATP + H2O + 4 H(+)(in) = ADP + phosphate + 5 H(+)(out)
- AtpF, FoF1-type ATP synthase, membrane subunit b or b' (COG0711; EC 7.1.2.2): BJ6T_RS41430 (WP_014498497.1, 188 aa), BJ6T_RS41435 (WP_014498498.1, 161 aa)
  ATP + H2O + 4 H(+)(in) = ADP + phosphate + 5 H(+)(out)
- AtpZ, FoF1-type ATP synthase AtpZ/Atp1/AtpQ subunit, putative Ca2+/Mg2+ transporter (COG5336; EC 7.1.2.2): BJ6T_RS41415 (WP_014498495.1, 124 aa)
  ATP + H2O + 4 H(+)(in) = ADP + phosphate + 5 H(+)(out)
Not found in this genome: AtpE (COG0636), AtpI (COG3312), Atp1 (COG5756), AtpR (COG5757)

Pathway or system: FoF1-type ATP synthase.
